Miscellaneous transport and binding events

Organism: Canis familiaris
Source: Reactome R-CFA-5223345; GO: transmembrane transport (GO:0055085)

Inferred computationally, by protein orthology, from the curated human pathway; names of forms and residue numbers follow that pathway's proteins.

PMID: 19234479, 19164095

Part of: Transport of small molecules
Sub-pathways:
- Rhesus glycoproteins mediate ammonium transport

Steps (the source gives no order):

Step 1. AZGP1 binds PIP
Reaction: LOC119874625 + AZGP1 → AZGP1:PIP
Location: extracellular region
Where:
  AZGP1:PIP = complex of LOC119874625, AZGP1
PMID: 19262752, 1955075, 18930737, 14984739, 9114041

Step 2. NIPAs transport Mg2+ from extracellular region to cytosol
Reaction: Mg2+ [extracellular region] → Mg2+ [cytosol]
Enzyme or catalyst: NIPAs [plasma membrane], magnesium ion transmembrane transporter activity
Where:
  NIPAs = any of NIPA1, NIPA2, NIPAL1, NIPAL2, NIPAL3, NIPAL4
PMID: 17166836

Step 3. CTNS cotransports CySS-, H+ from lysosomal lumen to cytosol
Reaction: H+ [lysosomal lumen] + CySS- [lysosomal lumen] → H+ [cytosol] + CySS- [cytosol]
Enzyme or catalyst: CTNS [lysosomal membrane], L-cystine transmembrane transporter activity
Where:
  CySS- = L-cystine zwitterion
PMID: 22649030, 10571941, 27102039, 9537412

Step 4. ANKH transports PPi from cytosol to extracellular region
Reaction: PPi [cytosol] → PPi [extracellular region]
Enzyme or catalyst: ANKH [plasma membrane], phosphate transmembrane transporter activity
PMID: 13130483, 12297989, 11326338, 12297987, 11326272

Step 5. PQLC2 transports L-Arg,L-His,L-Lys from lysosomal lumen to cytosol
Reaction: L-Arg,L-His,L-Lys [lysosomal lumen] → L-Arg,L-His,L-Lys [cytosol]
Enzyme or catalyst: SLC66A1 [lysosomal membrane], basic amino acid transmembrane transporter activity
Where:
  L-Arg,L-His,L-Lys = any of L-Arg, L-His, L-Lys
  L-Arg = L-argininium(1+)
  L-His = L-histidine zwitterion
  L-Lys = L-lysinium(1+)
PMID: 23169667
Leads on, in another pathway, to: histidine => urocanate + NH4+ (in Histidine catabolism)

Step 6. ADD1:ADD2 binds DMTN
Reaction: ADD1:ADD2 + DMTN → ADD1:ADD2:DMTN
Location: cytosol
Where:
  ADD1:ADD2 = complex of ADD1, ADD2
  ADD1:ADD2:DMTN = complex of ADD1:ADD2, DMTN
PMID: 7615546, 12951058, 18347014, 1840603

Step 7. CSN polymer binds CaPO4
Reaction: CaPO4 + CSN polymer → CSN polymer:CaPO4
Location: extracellular region
Where:
  CaPO4 = calcium phosphate
  CSN polymer:CaPO4 = complex of CaPO4, CSN polymer
PMID: 7749638, 7619062, 4018271

Step 8. MAGT1 transports Mg2+ from extracellular region to cytosol
Reaction: Mg2+ [extracellular region] → Mg2+ [cytosol]
Enzyme or catalyst: MAGT1 [plasma membrane], magnesium ion transmembrane transporter activity
PMID: 19717468, 15804357

Step 9. ADD1:ADD3 binds DMTN
Reaction: ADD1:ADD3 + DMTN → ADD1:ADD3:DMTN
Location: cytosol
Where:
  ADD1:ADD3 = complex of ADD3(2-706), ADD1
  ADD1:ADD3:DMTN = complex of ADD1:ADD3, DMTN
PMID: 7615546, 12951058, 18347014, 1840603

Step 10. VRAC heteromer transports I-, Cl- from cytosol to extracellular region
Reaction: I-, Cl- [cytosol] → I-, Cl- [extracellular region]
Enzyme or catalyst: VRAC heteromer [plasma membrane], volume-sensitive anion channel activity
Where:
  I-, Cl- = any of Cl-, I-
  I- = iodide
  VRAC heteromer = any of LRRC8A:LRRC8C, LRRC8A:LRRC8D, LRRC8A:LRRC8E
  LRRC8A:LRRC8C = complex of LRRC8A, LRRC8C
  LRRC8A:LRRC8D = complex of LRRC8A, LRRC8D
  LRRC8A:LRRC8E = complex of LRRC8A, LRRC8E
PMID: 24725410, 26824658, 26620797, 24790029, 26635246

Step 11. MRS2 transports Mg2+ from cytosol to mitochondrial matrix
Reaction: Mg2+ [cytosol] → Mg2+ [mitochondrial matrix]
Enzyme or catalyst: MRS2 [mitochondrial inner membrane], magnesium ion transmembrane transporter activity
PMID: 11401429

Step 12. TUSC3 transports Mg2+ from extracellular region to cytosol
Reaction: Mg2+ [extracellular region] → Mg2+ [cytosol]
Enzyme or catalyst: TUSC3(1-348) [plasma membrane], magnesium ion transmembrane transporter activity
PMID: 19717468

Participating genes (sub-pathways included) (25): ADD1, ADD2, ADD3, ANKH, AZGP1, CTNS, DMTN, LOC119874625, LRRC8A, LRRC8C, LRRC8D, LRRC8E, MAGT1, MRS2, NIPA1, NIPA2, NIPAL1, NIPAL2, NIPAL3, NIPAL4, RHAG, RHBG, RHCG, SLC66A1, TUSC3